Organism: Cyanidiococcus yangmingshanensis. Proteins placed by automatic annotation (unreviewed entries).

Sub-pathway: isopentenyl diphosphate from 1-deoxy-D-xylulose 5-phosphate
Step 1 of 6: 1-deoxy-D-xylulose-5-phosphate reductoisomerase (EC 1.1.1.267). Genes: F1559_001237 (A0A7J7IDM9)
  2-C-methyl-D-erythritol 4-phosphate + NADP(+) = 1-deoxy-D-xylulose 5-phosphate + NADPH + H(+) [RHEA:13717]

Pathway: isopentenyl diphosphate biosynthesis via DXP pathway (isoprenoid biosynthesis) in Cyanidiococcus yangmingshanensis.
